Organism: Raphanus sativus
Source: PlantRegMap
Method: promoter motif matches that lie in conserved elements or pass the FunTFBS conservation filter

Targets with a functional binding site (FunTFBS) (35):
Rsa1.0_00016.1_g00106.1 Rsa1.0_00135.1_g00004.1 Rsa1.0_00175.1_g00006.1 Rsa1.0_00209.1_g00011.1 Rsa1.0_00218.1_g00024.1 Rsa1.0_00218.1_g00037.1 Rsa1.0_00262.1_g00022.1 Rsa1.0_00271.1_g00005.1 Rsa1.0_00301.1_g00048.1 Rsa1.0_00323.1_g00010.1 Rsa1.0_00324.1_g00021.1 Rsa1.0_00326.1_g00001.1 Rsa1.0_00341.1_g00027.1 Rsa1.0_00369.1_g00025.1 Rsa1.0_00395.1_g00014.1 Rsa1.0_00489.1_g00007.1 Rsa1.0_00525.1_g00020.1 Rsa1.0_00570.1_g00011.1 Rsa1.0_00585.1_g00012.1 Rsa1.0_00632.1_g00021.1 Rsa1.0_00972.1_g00001.1 Rsa1.0_01227.1_g00010.1 Rsa1.0_01266.1_g00002.1 Rsa1.0_01324.1_g00002.1 Rsa1.0_02139.1_g00005.1
Rsa1.0_02279.1_g00004.1 Rsa1.0_02672.1_g00004.1 Rsa1.0_03233.1_g00003.1 Rsa1.0_03474.1_g00005.1 Rsa1.0_03790.1_g00002.1 Rsa1.0_04123.1_g00002.1 Rsa1.0_04123.1_g00003.1 Rsa1.0_04379.1_g00002.1 Rsa1.0_06208.1_g00002.1 Rsa1.0_06480.1_g00002.1

Targets with a motif in a conserved element (218):
Rsa1.0_00005.1_g00007.1, Rsa1.0_00006.1_g00055.1, Rsa1.0_00014.1_g00024.1, Rsa1.0_00016.1_g00057.1, Rsa1.0_00018.1_g00030.1, Rsa1.0_00018.1_g00062.1, Rsa1.0_00020.1_g00039.1, Rsa1.0_00025.1_g00042.1, Rsa1.0_00026.1_g00009.1, Rsa1.0_00026.1_g00010.1, Rsa1.0_00026.1_g00032.1, Rsa1.0_00030.1_g00038.1, Rsa1.0_00036.1_g00031.1, Rsa1.0_00041.1_g00010.1, Rsa1.0_00043.1_g00019.1, Rsa1.0_00055.1_g00064.1, Rsa1.0_00065.1_g00048.1, Rsa1.0_00078.1_g00001.1, Rsa1.0_00081.1_g00013.1, Rsa1.0_00086.1_g00029.1, Rsa1.0_00090.1_g00021.1, Rsa1.0_00092.1_g00084.1, Rsa1.0_00094.1_g00017.1, Rsa1.0_00104.1_g00021.1, Rsa1.0_00107.1_g00042.1,
Rsa1.0_00114.1_g00032.1, Rsa1.0_00120.1_g00003.1, Rsa1.0_00121.1_g00005.1, Rsa1.0_00124.1_g00046.1, Rsa1.0_00128.1_g00032.1, Rsa1.0_00131.1_g00060.1, Rsa1.0_00152.1_g00021.1, Rsa1.0_00157.1_g00024.1, Rsa1.0_00159.1_g00014.1, Rsa1.0_00161.1_g00035.1, Rsa1.0_00168.1_g00006.1, Rsa1.0_00178.1_g00026.1, Rsa1.0_00178.1_g00027.1, Rsa1.0_00183.1_g00013.1, Rsa1.0_00195.1_g00002.1, Rsa1.0_00197.1_g00002.1, Rsa1.0_00201.1_g00045.1, Rsa1.0_00211.1_g00010.1, Rsa1.0_00215.1_g00018.1, Rsa1.0_00228.1_g00024.1, Rsa1.0_00228.1_g00025.1, Rsa1.0_00253.1_g00026.1, Rsa1.0_00269.1_g00009.1, Rsa1.0_00269.1_g00033.1, Rsa1.0_00277.1_g00010.1,
Rsa1.0_00277.1_g00019.1, Rsa1.0_00278.1_g00020.1, Rsa1.0_00280.1_g00007.1, Rsa1.0_00289.1_g00004.1, Rsa1.0_00292.1_g00001.1, Rsa1.0_00294.1_g00015.1, Rsa1.0_00301.1_g00053.1, Rsa1.0_00306.1_g00004.1, Rsa1.0_00306.1_g00024.1, Rsa1.0_00318.1_g00015.1, Rsa1.0_00330.1_g00006.1, Rsa1.0_00344.1_g00012.1, Rsa1.0_00344.1_g00015.1, Rsa1.0_00347.1_g00015.1, Rsa1.0_00358.1_g00007.1, Rsa1.0_00363.1_g00019.1, Rsa1.0_00364.1_g00002.1, Rsa1.0_00364.1_g00003.1, Rsa1.0_00385.1_g00016.1, Rsa1.0_00385.1_g00017.1, Rsa1.0_00396.1_g00002.1, Rsa1.0_00407.1_g00010.1, Rsa1.0_00411.1_g00010.1, Rsa1.0_00412.1_g00016.1, Rsa1.0_00416.1_g00004.1,
Rsa1.0_00433.1_g00014.1, Rsa1.0_00435.1_g00021.1, Rsa1.0_00447.1_g00010.1, Rsa1.0_00477.1_g00004.1, Rsa1.0_00493.1_g00009.1, Rsa1.0_00500.1_g00016.1, Rsa1.0_00538.1_g00008.1, Rsa1.0_00546.1_g00006.1, Rsa1.0_00550.1_g00013.1, Rsa1.0_00566.1_g00012.1, Rsa1.0_00585.1_g00009.1, Rsa1.0_00593.1_g00014.1, Rsa1.0_00602.1_g00014.1, Rsa1.0_00616.1_g00010.1, Rsa1.0_00616.1_g00011.1, Rsa1.0_00618.1_g00006.1, Rsa1.0_00619.1_g00003.1, Rsa1.0_00651.1_g00008.1, Rsa1.0_00655.1_g00019.1, Rsa1.0_00678.1_g00012.1, Rsa1.0_00679.1_g00004.1, Rsa1.0_00707.1_g00011.1, Rsa1.0_00712.1_g00005.1, Rsa1.0_00712.1_g00007.1, Rsa1.0_00718.1_g00013.1,
Rsa1.0_00743.1_g00003.1, Rsa1.0_00758.1_g00007.1, Rsa1.0_00797.1_g00011.1, Rsa1.0_00797.1_g00012.1, Rsa1.0_00833.1_g00007.1, Rsa1.0_00836.1_g00015.1, Rsa1.0_00838.1_g00018.1, Rsa1.0_00844.1_g00001.1, Rsa1.0_00871.1_g00003.1, Rsa1.0_00892.1_g00006.1, Rsa1.0_00904.1_g00013.1, Rsa1.0_00913.1_g00006.1, Rsa1.0_00914.1_g00001.1, Rsa1.0_00920.1_g00032.1, Rsa1.0_00933.1_g00011.1, Rsa1.0_00941.1_g00006.1, Rsa1.0_00978.1_g00009.1, Rsa1.0_00997.1_g00011.1, Rsa1.0_01046.1_g00004.1, Rsa1.0_01046.1_g00005.1, Rsa1.0_01062.1_g00010.1, Rsa1.0_01065.1_g00006.1, Rsa1.0_01075.1_g00006.1, Rsa1.0_01134.1_g00003.1, Rsa1.0_01147.1_g00001.1,
Rsa1.0_01156.1_g00001.1, Rsa1.0_01156.1_g00002.1, Rsa1.0_01172.1_g00009.1, Rsa1.0_01247.1_g00011.1, Rsa1.0_01302.1_g00011.1, Rsa1.0_01352.1_g00002.1, Rsa1.0_01359.1_g00002.1, Rsa1.0_01388.1_g00002.1, Rsa1.0_01400.1_g00003.1, Rsa1.0_01413.1_g00001.1, Rsa1.0_01457.1_g00002.1, Rsa1.0_01461.1_g00009.1, Rsa1.0_01493.1_g00008.1, Rsa1.0_01564.1_g00003.1, Rsa1.0_01566.1_g00001.1, Rsa1.0_01585.1_g00003.1, Rsa1.0_01693.1_g00003.1, Rsa1.0_01753.1_g00002.1, Rsa1.0_01769.1_g00008.1, Rsa1.0_01786.1_g00007.1, Rsa1.0_01855.1_g00008.1, Rsa1.0_01920.1_g00001.1, Rsa1.0_01930.1_g00001.1, Rsa1.0_01937.1_g00004.1, Rsa1.0_01939.1_g00004.1,
Rsa1.0_01943.1_g00006.1, Rsa1.0_01943.1_g00007.1, Rsa1.0_01995.1_g00008.1, Rsa1.0_02050.1_g00001.1, Rsa1.0_02050.1_g00002.1, Rsa1.0_02181.1_g00001.1, Rsa1.0_02207.1_g00002.1, Rsa1.0_02320.1_g00002.1, Rsa1.0_02327.1_g00004.1, Rsa1.0_02345.1_g00006.1, Rsa1.0_02391.1_g00005.1, Rsa1.0_02467.1_g00002.1, Rsa1.0_02592.1_g00001.1, Rsa1.0_02682.1_g00001.1, Rsa1.0_02711.1_g00002.1, Rsa1.0_02823.1_g00001.1, Rsa1.0_02924.1_g00002.1, Rsa1.0_02975.1_g00005.1, Rsa1.0_02987.1_g00003.1, Rsa1.0_02994.1_g00004.1, Rsa1.0_02996.1_g00002.1, Rsa1.0_03166.1_g00005.1, Rsa1.0_03192.1_g00002.1, Rsa1.0_03203.1_g00002.1, Rsa1.0_03290.1_g00001.1,
Rsa1.0_03306.1_g00003.1, Rsa1.0_03316.1_g00002.1, Rsa1.0_03352.1_g00002.1, Rsa1.0_03422.1_g00003.1, Rsa1.0_03433.1_g00005.1, Rsa1.0_03445.1_g00001.1, Rsa1.0_03552.1_g00001.1, Rsa1.0_03560.1_g00004.1, Rsa1.0_03572.1_g00004.1, Rsa1.0_03572.1_g00005.1, Rsa1.0_03581.1_g00004.1, Rsa1.0_03590.1_g00005.1, Rsa1.0_03738.1_g00007.1, Rsa1.0_03828.1_g00001.1, Rsa1.0_03831.1_g00001.1, Rsa1.0_03839.1_g00003.1, Rsa1.0_03847.1_g00001.1, Rsa1.0_03912.1_g00003.1, Rsa1.0_03964.1_g00001.1, Rsa1.0_04001.1_g00003.1, Rsa1.0_04064.1_g00003.1, Rsa1.0_04103.1_g00002.1, Rsa1.0_04142.1_g00005.1, Rsa1.0_04142.1_g00006.1, Rsa1.0_04236.1_g00003.1,
Rsa1.0_04325.1_g00005.1, Rsa1.0_04325.1_g00006.1, Rsa1.0_04740.1_g00001.1, Rsa1.0_04876.1_g00002.1, Rsa1.0_05027.1_g00003.1, Rsa1.0_05123.1_g00002.1, Rsa1.0_05282.1_g00004.1, Rsa1.0_05319.1_g00002.1, Rsa1.0_05336.1_g00004.1, Rsa1.0_05621.1_g00001.1, Rsa1.0_05848.1_g00003.1, Rsa1.0_06303.1_g00004.1, Rsa1.0_06443.1_g00002.1, Rsa1.0_06489.1_g00003.1, Rsa1.0_06784.1_g00002.1, Rsa1.0_06784.1_g00003.1, Rsa1.0_06844.1_g00002.1, Rsa1.0_06993.1_g00001.1

Regulon: Rsa1.0_03700.1_g00005.1 targets
